Organism: Streptomyces violaceusniger Tu 4113. Proteins placed by automatic annotation (unreviewed entries).

Member: tRNA (guanine(46)-N(7))-methyltransferase (EC 2.1.1.33). Genes: trmB (Strvi_0576, G2PBF4)
  guanosine(46) in tRNA + S-adenosyl-L-methionine = N(7)-methylguanosine(46) in tRNA + S-adenosyl-L-homocysteine [RHEA:42708]

Pathway: N(7)-methylguanine-tRNA biosynthesis (trna modification) in Streptomyces violaceusniger Tu 4113.
